Inherited Thyroxine-Binding Globulin Deficiency
Mus musculus, Rat Genome Database disease ontology annotations

Identifier: DOID:9001797
Synonyms: Tbg Deficiency
Parent terms: is a thyroid gland disease; is a Thyroxine-Binding Globulin Deficiency
Evidence codes: ISO sequence orthology

Genes annotated directly (1):
- Serpina7 (serine (or cysteine) peptidase inhibitor, clade A (alpha-1 antiproteinase, antitrypsin), member 7): ISO from ClinVar PMID:25741868
